primary ciliary dyskinesia 45
Mus musculus, Rat Genome Database disease ontology annotations

A primary ciliary dyskinesia characterized by absence of inner dynein arms with some axonemal disorganization in airway epithelial cells, absence of both inner and outer dynein arms in sperm from infertile male patients, recurrent sinopulmonary infections, defective mucociliary clearance, and absence of laterality defects that has material basis in homozygous or compound heterozygous mutation in the TTC12 gene on chromosome 11q23.2.

Identifier: DOID:0111857
Synonyms: CILD45; primary ciliary dyskinesia 45 without situs inversus; TTC12-RELATED CONDITION
Parent terms: is a autosomal recessive disease; is a primary ciliary dyskinesia
Evidence codes: ISO sequence orthology

Genes annotated directly (2):
- Dnah6 (dynein, axonemal, heavy chain 6): ISO from ClinVar PMID:25741868
- Ttc12 (tetratricopeptide repeat domain 12): ISO from OMIM; ISO from ClinVar PMID:25741868
